Organism: Candidatus Bathyarchaeota archaeon, genome GCA_020344435.1 (Other_Archaea); 4 of 12 orthologous groups of one pathway present.

- DapA, 4-hydroxy-tetrahydrodipicolinate synthase (COG0329; EC 4.3.3.7): JSW53_01660 (UCC33735.1, 299 aa)
- AbgB, N-acetyldiaminopimelate deacetylase (COG1473; EC 3.5.1.47): JSW53_00790 (UCC33577.1, 475 aa)
- ARO8, 2-aminoadipate aminotransferase (COG1167; EC 2.6.1.39): JSW53_03355 (UCC32851.1, 61 aa)
- Saccharopine reductase, EC 1.5.1.10 (COG1748): JSW53_01865 (UCC33773.1, 399 aa), JSW53_06635 (UCC33432.1, 391 aa)
Not found in this genome: MetL1 (COG0527), Asd (COG0136), DapB (COG0289), DapD (COG2171), DapF (COG0253), LysA (COG0019), LysX (COG0189), Lys2b (COG3320)

Pathway or system: Lysine biosynthesis.
